A KEGG organism pathway
Organism: Campylobacter sputorum (Prokaryotes > Bacteria > Campylobacterota > Campylobacter)
Genes are placed on KEGG's reference pathway by orthology. The organism may not use every step.

[Genes]
mutS2 (CSF_1019): DNA mismatch binding protein, MutS2 family [K07456]
rep (CSF_0586): ATP-dependent DNA helicase [K03657; EC 5.6.2.4]
CSF_0839: UvrD/REP family helicase [K03657; EC 5.6.2.4]
xseA (CSF_1459): exodeoxyribonuclease VII, large subunit [K03601; EC 3.1.11.6]
xseB (CSF_0384): exodeoxyribonuclease VII, small subunit [K03602; EC 3.1.11.6]
recJ (CSF_1782): single-stranded DNA-specific exonuclease [K07462; EC 3.1.-.-]
ssb (CSF_0434): single-stranded DNA binding protein [K03111]
dnaE (CSF_0346): DNA polymerase III, alpha subunit [K02337; EC 2.7.7.7]
dnaN (CSF_0002): DNA polymerase III, beta subunit [K02338; EC 2.7.7.7]
dnaX (CSF_1331): DNA polymerase III, gamma and tau subunits [K02343; EC 2.7.7.7]
holA (CSF_0432): DNA polymerase III, delta subunit [K02340; EC 2.7.7.7]
holB (CSF_0440): DNA polymerase III, delta prime subunit [K02341; EC 2.7.7.7]
dnaQ (CSF_1187): DNA polymerase III, epsilon subunit [K02342; EC 2.7.7.7]
ligA (CSF_0442): DNA ligase, NAD-dependent [K01972; EC 6.5.1.2]

Name of this pathway: Mismatch repair - Campylobacter sputorum
KEGG pathway cspf03430
Class: Genetic Information Processing > Replication and repair
